Organism: Ruminiclostridium cellulolyticum H10. Proteins placed by automatic annotation (unreviewed entries).

Sub-pathway: dimethylallyl diphosphate from (2E)-4-hydroxy-3-methylbutenyl diphosphate
Step 1 of 1: 4-hydroxy-3-methylbut-2-enyl diphosphate reductase (EC 1.17.7.4). Genes: ispH (Ccel_1728, B8I2T6)
  dimethylallyl diphosphate + 2 oxidized [2Fe-2S]-[ferredoxin] + H2O = (2E)-4-hydroxy-3-methylbut-2-enyl diphosphate + 2 reduced [2Fe-2S]-[ferredoxin] + 2 H(+) [RHEA:24825]
  isopentenyl diphosphate + 2 oxidized [2Fe-2S]-[ferredoxin] + H2O = (2E)-4-hydroxy-3-methylbut-2-enyl diphosphate + 2 reduced [2Fe-2S]-[ferredoxin] + 2 H(+) [RHEA:24488]

Pathway: dimethylallyl diphosphate biosynthesis (isoprenoid biosynthesis) in Ruminiclostridium cellulolyticum H10.
